# RNA processing > RNA 5'-end capping > CBP80-CBP20 mRNA Cap-Binding complex (CBC) > component CBP20

Organism: Asparagus officinalis
Source: MapMan bin assignment (PLAZA 5.0)

Genes assigned to this bin (1):
- evm.TU.AsparagusV1_08.1200.V1.1

Identifier: 16.1.3.2
Parent bin: RNA processing > RNA 5'-end capping > CBP80-CBP20 mRNA Cap-Binding complex (CBC)
